A KEGG organism pathway
Organism: Cryptococcus decagattii (Eukaryotes > Fungi > Basidiomycetes > Tremellomycetes)
Derived from the reference map by orthology, which does not show that the pathway is active here.

Reaction sequence 1:
Step 1: L-Glutamine => Carbamoyl phosphate. 2 ATP + L-Glutamine + HCO3- + H2O <=> 2 ADP + Orthophosphate + L-Glutamate + Carbamoyl phosphate (R00575, EC 6.3.5.5). Catalysed by carbamoyl-phosphate synthase large subunit: IAS62_005888 (89992657); carbamoyl-phosphate synthase small subunit: IAS62_000557 (89987333); carbamoyl-phosphate synthase / aspartate carbamoyltransferase: IAS62_001819 (89988593).
Step 2: Carbamoyl phosphate => N-Carbamoyl-L-aspartate. Carbamoyl phosphate + L-Aspartate <=> Orthophosphate + N-Carbamoyl-L-aspartate (R01397, EC 2.1.3.2). Catalysed by carbamoyl-phosphate synthase / aspartate carbamoyltransferase: IAS62_001819.
Step 3: N-Carbamoyl-L-aspartate <=> (S)-Dihydroorotate. (S)-Dihydroorotate + H2O <=> N-Carbamoyl-L-aspartate (R01993, EC 3.5.2.3). Catalysed by dihydroorotase: IAS62_001699 (89988473).
Step 4: (S)-Dihydroorotate <=> Orotate. (S)-Dihydroorotate + Quinone <=> Orotate + Hydroquinone (R01868, EC 1.3.5.2). Catalysed by dihydroorotate dehydrogenase: IAS62_001120 (89987895).
Step 5: Orotate + 5-Phospho-alpha-D-ribose 1-diphosphate <=> Orotidine 5'-phosphate. Orotidine 5'-phosphate + Diphosphate <=> Orotate + 5-Phospho-alpha-D-ribose 1-diphosphate (R01870, EC 2.4.2.10). Catalysed by orotate phosphoribosyltransferase: IAS62_002945 (89989718).
Step 6: Orotidine 5'-phosphate => UMP. Orotidine 5'-phosphate <=> UMP + CO2 (R00965, EC 4.1.1.23). Catalysed by orotidine-5'-phosphate decarboxylase: IAS62_000809 (89987585).

Reaction sequence 2:
Step 1: UDP => dUDP. dUDP + Thioredoxin disulfide + H2O <=> Thioredoxin + UDP (R02018, EC 1.17.4.1). Catalysed by ribonucleoside-diphosphate reductase subunit M1: IAS62_004400 (89991172); ribonucleoside-diphosphate reductase subunit M2: IAS62_004882 (89991653), IAS62_004985 (89991756).
Step 2: dUDP <=> dUTP. ATP + dUDP <=> ADP + dUTP (R02331, EC 2.7.4.6). Catalysed by nucleoside-diphosphate kinase: IAS62_000018 (89986794), IAS62_004464 (89991236).
Step 3: dUTP => dUMP. dUTP + H2O <=> dUMP + Diphosphate (R02100, EC 3.6.1.23). Catalysed by dUTP diphosphatase: IAS62_005860 (89992629).
Step 4: dUMP => dTMP. dUMP + 5,10-Methylenetetrahydrofolate <=> Dihydrofolate + dTMP (R02101, EC 2.1.1.45). Catalysed by thymidylate synthase: IAS62_000129 (89986905).
Step 5: dTMP => dTDP. ATP + dTMP <=> ADP + dTDP (R02094, EC 2.7.4.9). Catalysed by dTMP kinase: IAS62_001070 (89987845).
Step 6: dTDP <=> dTTP. ATP + dTDP <=> ADP + dTTP (R02093, EC 2.7.4.6). Catalysed by nucleoside-diphosphate kinase: IAS62_000018, IAS62_004464.

Reaction sequence 3:
Step 1: UMP <=> UDP. ATP + UMP <=> ADP + UDP (R00158, EC 2.7.4.14). Catalysed by UMP-CMP kinase: IAS62_003768 (89990540).
Step 2: UDP <=> UTP. ATP + UDP <=> ADP + UTP (R00156, EC 2.7.4.6). Catalysed by nucleoside-diphosphate kinase: IAS62_000018, IAS62_004464.
Step 3: UTP => CTP. ATP + UTP + Ammonia <=> ADP + Orthophosphate + CTP (R00571, EC 6.3.4.2). Catalysed by CTP synthase: IAS62_000859 (89987635). Alternatively: ATP + UTP + L-Glutamine + H2O <=> ADP + Orthophosphate + CTP + L-Glutamate (R00573, EC 6.3.4.2). Catalysed by CTP synthase: IAS62_000859.
Step 4: CTP <=> CDP. ATP + CDP <=> ADP + CTP (R00570, EC 2.7.4.6). Catalysed by nucleoside-diphosphate kinase: IAS62_000018, IAS62_004464.

Reaction sequence 4:
Step 1: ADP => dADP. dADP + Thioredoxin disulfide + H2O <=> Thioredoxin + ADP (R02017, EC 1.17.4.1). Catalysed by ribonucleoside-diphosphate reductase subunit M1: IAS62_004400; ribonucleoside-diphosphate reductase subunit M2: IAS62_004882, IAS62_004985.
Step 2: dADP => dATP. ATP + dADP <=> ADP + dATP (R01137, EC 2.7.4.6). Catalysed by nucleoside-diphosphate kinase: IAS62_000018, IAS62_004464.
Step 3: New starting compound: GDP => dGDP. dGDP + Thioredoxin disulfide + H2O <=> GDP + Thioredoxin (R02019, EC 1.17.4.1). Catalysed by ribonucleoside-diphosphate reductase subunit M1: IAS62_004400; ribonucleoside-diphosphate reductase subunit M2: IAS62_004882, IAS62_004985.
Step 4: dGDP => dGTP. ATP + dGDP <=> ADP + dGTP (R01857, EC 2.7.4.6). Catalysed by nucleoside-diphosphate kinase: IAS62_000018, IAS62_004464.
Step 5: New starting compound: CDP => dCDP. dCDP + Thioredoxin disulfide + H2O <=> Thioredoxin + CDP (R02024, EC 1.17.4.1). Catalysed by ribonucleoside-diphosphate reductase subunit M1: IAS62_004400; ribonucleoside-diphosphate reductase subunit M2: IAS62_004882, IAS62_004985.
Step 6: dCDP <=> dCTP. ATP + dCDP <=> ADP + dCTP (R02326, EC 2.7.4.6). Catalysed by nucleoside-diphosphate kinase: IAS62_000018, IAS62_004464.
Step 7: New starting compound: UDP => dUDP. Reaction R02018 (IAS62_004400, IAS62_004882, IAS62_004985), as in step 1 of reaction sequence 2.
Step 8: dUDP <=> dUTP. Reaction R02331 (IAS62_000018, IAS62_004464), as in step 2 of reaction sequence 2.

Further reactions:
5,6-Dihydrouracil <=> 3-Ureidopropionate. 5,6-Dihydrouracil + H2O <=> 3-Ureidopropionate (R02269, EC 3.5.2.2). Catalysed by dihydropyrimidinase: IAS62_003866 (89990638).
(R)-5,6-Dihydrothymine <=> (R)-3-Ureidoisobutyrate. (R)-5,6-Dihydrothymine + H2O <=> (R)-3-Ureidoisobutyrate (R03055, EC 3.5.2.2). Catalysed by dihydropyrimidinase: IAS62_003866.
3-Oxopropanoate => 3-Hydroxypropanoate. 3-Hydroxypropanoate + NADP+ <=> 3-Oxopropanoate + NADPH + H+ (R09289, EC 1.1.1.-). Catalysed by 3-hydroxy acid dehydrogenase / malonic semialdehyde reductase: IAS62_000985 (89987760), IAS62_003177 (89989950).
Uracil => UMP. UMP + Diphosphate <=> Uracil + 5-Phospho-alpha-D-ribose 1-diphosphate (R00966, EC 2.4.2.9). Catalysed by uracil phosphoribosyltransferase: IAS62_004515 (89991287), IAS62_004523 (89991295).
UMP => Uridine. UMP + H2O <=> Uridine + Orthophosphate (R00963, EC 3.1.3.5). Catalysed by 5'-nucleotidase: IAS62_004126 (89990898).
Uridine => UMP. ATP + Uridine <=> ADP + UMP (R00964, EC 2.7.1.48). Catalysed by uridine kinase: IAS62_002785 (89989558).
Uracil <=> Pseudouridine 5'-phosphate. Uracil + D-Ribose 5-phosphate <=> Pseudouridine 5'-phosphate + H2O (R01055, EC 4.2.1.70). Catalysed by pseudouridylate synthase / pseudouridine kinase: IAS62_005516 (89992286).
Uridine => UMP. UTP + Uridine <=> UDP + UMP (R00967). Catalysed by uridine kinase: IAS62_002785.
Uridine => UMP. GTP + Uridine <=> GDP + UMP (R00968, EC 2.7.1.48). Catalysed by uridine kinase: IAS62_002785.
Uridine => UMP. ITP + Uridine <=> IDP + UMP (R00970). Catalysed by uridine kinase: IAS62_002785.
Uridine => UMP. dGTP + Uridine <=> dGDP + UMP (R01880). Catalysed by uridine kinase: IAS62_002785.
Uridine => UMP. dTTP + Uridine <=> dTDP + UMP (R02097). Catalysed by uridine kinase: IAS62_002785.
Uridine => UMP. dCTP + Uridine <=> dCDP + UMP (R02327). Catalysed by uridine kinase: IAS62_002785.
Uridine => UMP. dUTP + Uridine <=> dUDP + UMP (R02332). Catalysed by uridine kinase: IAS62_002785.
dUMP => dUDP. ATP + dUMP <=> ADP + dUDP (R02098, EC 2.7.4.9). Catalysed by dTMP kinase: IAS62_001070.
dUMP => Deoxyuridine. dUMP + H2O <=> Deoxyuridine + Orthophosphate (R02102, EC 3.1.3.5, 3.1.3.89). Catalysed by 5'-nucleotidase: IAS62_004126; 5'-deoxynucleotidase: IAS62_000179 (89986955).
dTMP => Thymidine. dTMP + H2O <=> Thymidine + Orthophosphate (R01569, EC 3.1.3.5, 3.1.3.89). Catalysed by 5'-nucleotidase: IAS62_004126; 5'-deoxynucleotidase: IAS62_000179.
Cytosine => Uracil. Cytosine + H2O <=> Uracil + Ammonia (R00974, EC 3.5.4.1). Catalysed by cytosine/creatinine deaminase: IAS62_001825 (89988599).
Cytidine => CMP. ATP + Cytidine <=> ADP + CMP (R00513, EC 2.7.1.48). Catalysed by uridine kinase: IAS62_002785.
CMP => Cytidine. CMP + H2O <=> Cytidine + Orthophosphate (R00511, EC 3.1.3.5). Catalysed by 5'-nucleotidase: IAS62_004126.
Cytidine => CMP. UTP + Cytidine <=> UDP + CMP (R00516). Catalysed by uridine kinase: IAS62_002785.
CMP <=> CDP. ATP + CMP <=> ADP + CDP (R00512, EC 2.7.4.14). Catalysed by UMP-CMP kinase: IAS62_003768.
dCMP => dUMP. dCMP + H2O <=> dUMP + Ammonia (R01663, EC 3.5.4.12). Catalysed by dCMP deaminase: IAS62_003147 (89989920).
dCMP => Deoxycytidine. dCMP + H2O <=> Deoxycytidine + Orthophosphate (R01664, EC 3.1.3.5, 3.1.3.89). Catalysed by 5'-nucleotidase: IAS62_004126; 5'-deoxynucleotidase: IAS62_000179.
dCMP <=> dCDP. ATP + dCMP <=> ADP + dCDP (R01665, EC 2.7.4.14). Catalysed by UMP-CMP kinase: IAS62_003768.
2'-Deoxy-5-hydroxymethylcytidine-5'-diphosphate => 2'-Deoxy-5-hydroxymethylcytidine-5'-triphosphate. 2'-Deoxy-5-hydroxymethylcytidine-5'-diphosphate + ATP <=> 2'-Deoxy-5-hydroxymethylcytidine-5'-triphosphate + ADP (R00139, EC 2.7.4.6). Catalysed by nucleoside-diphosphate kinase: IAS62_000018, IAS62_004464.
Deoxycytidine => Deoxyuridine. Deoxycytidine + H2O <=> Deoxyuridine + Ammonia (R02485, EC 3.5.4.5). Catalysed by cytidine deaminase: IAS62_001037 (89987812).
Cytidine => CMP. GTP + Cytidine <=> GDP + CMP (R00517, EC 2.7.1.48). Catalysed by uridine kinase: IAS62_002785.
Cytidine => CMP. dATP + Cytidine <=> dADP + CMP (R01548). Catalysed by uridine kinase: IAS62_002785.
Cytidine => Uridine. Cytidine + H2O <=> Uridine + Ammonia (R01878, EC 3.5.4.5). Catalysed by cytidine deaminase: IAS62_001037.
Cytidine => CMP. dGTP + Cytidine <=> dGDP + CMP (R02091). Catalysed by uridine kinase: IAS62_002785.
Cytidine => CMP. dCTP + Cytidine <=> dCDP + CMP (R02371). Catalysed by uridine kinase: IAS62_002785.
Cytidine => CMP. dUTP + Cytidine <=> dUDP + CMP (R02372). Catalysed by uridine kinase: IAS62_002785.
5-Methylcytosine => Thymine. 5-Methylcytosine + H2O <=> Thymine + Ammonia (R01411, EC 3.5.4.1). Catalysed by cytosine/creatinine deaminase: IAS62_001825.
Pseudouridine => Pseudouridine 5'-phosphate. ATP + Pseudouridine <=> ADP + Pseudouridine 5'-phosphate (R03315, EC 2.7.1.83). Catalysed by pseudouridylate synthase / pseudouridine kinase: IAS62_005516.

The pathway described above: Pyrimidine metabolism - Cryptococcus decagattii
KEGG pathway cdec00240
Class: Metabolism > Nucleotide metabolism

Modules complete in this genome:
De novo pyrimidine biosynthesis, glutamine (+ PRPP) => UMP (M00051)
Pyrimidine ribonucleotide biosynthesis, UMP => UDP/UTP,CDP/CTP (M00052)
Deoxyribonucleotide biosynthesis, ADP/GDP/CDP/UDP => dATP/dGTP/dCTP/dUTP (M00053)
Pyrimidine deoxyribonucleotide biosynthesis, UDP => dTTP (M00938)
